L-valine biosynthesis in Oceanobacillus arenosus

Class: Amino-acid biosynthesis. Proteins placed by automatic annotation (unreviewed entries).

Sub-pathway: L-valine from pyruvate
Step 1 of 4: acetolactate synthase (EC 2.2.1.6). Genes: CWR48_15065 (A0A3D8PLD3), ilvB (CWR48_15060, A0A3D8PP51)
  2 pyruvate + H(+) = (2S)-2-acetolactate + CO2 [RHEA:25249]
Step 2 of 4: ketol-acid reductoisomerase (NADP(+)) (EC 1.1.1.86); ketol-acid reductoisomerase [NAD(P)(+)] (EC 1.1.1.383). Genes: ilvC (CWR48_15070, A0A3D8PN25)
  (2R)-2,3-dihydroxy-3-methylbutanoate + NADP(+) = (2S)-2-acetolactate + NADPH + H(+) [RHEA:22068]
  (2R,3R)-2,3-dihydroxy-3-methylpentanoate + NADP(+) = (S)-2-ethyl-2-hydroxy-3-oxobutanoate + NADPH + H(+) [RHEA:13493]
Step 3 of 4: dihydroxy-acid dehydratase (EC 4.2.1.9). Genes: ilvD (CWR48_17855, A0A3D8PK56), ilvD (CWR48_15055, A0A3D8PLM6)
  (2R,3R)-2,3-dihydroxy-3-methylpentanoate = (S)-3-methyl-2-oxopentanoate + H2O [RHEA:27694]
  (2R)-2,3-dihydroxy-3-methylbutanoate = 3-methyl-2-oxobutanoate + H2O [RHEA:24809]
Step 4 of 4: branched-chain-amino-acid transaminase (EC 2.6.1.42). Genes: CWR48_15035 (A0A3D8PLG4)
  L-leucine + 2-oxoglutarate = 4-methyl-2-oxopentanoate + L-glutamate [RHEA:18321]
  L-valine + 2-oxoglutarate = 3-methyl-2-oxobutanoate + L-glutamate [RHEA:24813]
  L-isoleucine + 2-oxoglutarate = (S)-3-methyl-2-oxopentanoate + L-glutamate [RHEA:24801]
